# Tryptophan metabolism - Pseudomyxococcus hansupus
KEGG pathway mym00380
Organism: Pseudomyxococcus hansupus (Prokaryotes > Bacteria > Myxococcota > Pseudomyxococcus)
Genes are placed on KEGG's reference pathway by orthology. The organism may not use every step.
Only part of this genome's gene assignments is listed here.
Class: Metabolism > Amino acid metabolism

## Tryptophan metabolism, tryptophan => kynurenine => 2-aminomuconate (module M00038, partly present)
(1) L-Tryptophan => L-Formylkynurenine. L-Tryptophan + Oxygen <=> L-Formylkynurenine (R00678, EC 1.13.11.11). Catalysed by tryptophan 2,3-dioxygenase: A176_006273, A176_007124.
(2) L-Formylkynurenine => L-Kynurenine. Reaction R01959.
(3) L-Kynurenine => 3-Hydroxy-L-kynurenine. L-Kynurenine + Oxygen + NADPH + H+ <=> 3-Hydroxy-L-kynurenine + NADP+ + H2O (R01960, EC 1.14.13.9). Catalysed by kynurenine 3-monooxygenase: A176_006063.
(4) 3-Hydroxy-L-kynurenine => 3-Hydroxyanthranilate. 3-Hydroxy-L-kynurenine + H2O <=> 3-Hydroxyanthranilate + L-Alanine (R02668, EC 3.7.1.3). Catalysed by kynureninase: A176_006062.
(5) 3-Hydroxyanthranilate => 2-Amino-3-carboxymuconate semialdehyde. 3-Hydroxyanthranilate + Oxygen <=> 2-Amino-3-carboxymuconate semialdehyde (R02665, EC 1.13.11.6). Catalysed by 3-hydroxyanthranilate 3,4-dioxygenase: A176_006060.
(6) 2-Amino-3-carboxymuconate semialdehyde => 2-Aminomuconate semialdehyde. 2-Amino-3-carboxymuconate semialdehyde <=> 2-Aminomuconate semialdehyde + CO2 (R04323, EC 4.1.1.45). Catalysed by aminocarboxymuconate-semialdehyde decarboxylase: A176_006061.
(7) 2-Aminomuconate semialdehyde => 2-Aminomuconate. 2-Aminomuconate semialdehyde + NAD+ + H2O <=> 2-Aminomuconate + H+ + NADH (R03889, EC 1.2.1.32). Catalysed by aminomuconate-semialdehyde/2-hydroxymuconate-6-semialdehyde dehydrogenase: A176_006058.

## Further reactions
  3-Hydroxyanthranilate => Cinnavalininate. 2 3-Hydroxyanthranilate + 4 Oxygen <=> Cinnavalininate + 2 Superoxide + 2 Hydrogen peroxide + 2 H+ (R02670, EC 1.11.1.6). Catalysed by catalase: A176_000716, A176_002513.
  Indole-3-acetaldehyde => Indole-3-acetate. Indole-3-acetaldehyde + NAD+ + H2O <=> Indole-3-acetate + NADH + H+ (R02678, EC 1.2.1.3). Catalysed by aldehyde dehydrogenase (NAD+): A176_006381, A176_006382.
  (Indol-3-yl)acetamide => Indole-3-acetate. (Indol-3-yl)acetamide + H2O <=> Indole-3-acetate + Ammonia (R03096, EC 3.5.1.4). Catalysed by amidase: A176_003347, A176_003722, A176_004174.
  L-Formylkynurenine => Formylanthranilate. L-Formylkynurenine + H2O <=> Formylanthranilate + L-Alanine (R03936, EC 3.7.1.3). Catalysed by kynureninase: A176_006062.
  L-Kynurenine => Anthranilate. L-Kynurenine + H2O <=> Anthranilate + L-Alanine (R00987, EC 3.7.1.3). Catalysed by kynureninase: A176_006062.
  3-Hydroxykynurenamine => 4,8-Dihydroxyquinoline. 3-Hydroxykynurenamine + Oxygen <=> 4,8-Dihydroxyquinoline + Ammonia + Hydrogen peroxide (R04907, EC 1.4.3.4). Catalysed by monoamine oxidase: A176_001960.
  2-Oxoadipate => Glutaryl-CoA. 2-Oxoadipate + CoA + NAD+ <=> Glutaryl-CoA + CO2 + NADH + H+ (R01933, EC 1.2.1.-). Catalysed by dihydrolipoyl dehydrogenase: A176_002681; 2-oxoglutarate dehydrogenase E2 component (dihydrolipoamide succinyltransferase): A176_000860.
  Crotonoyl-CoA => (S)-3-Hydroxybutanoyl-CoA. (S)-3-Hydroxybutanoyl-CoA <=> Crotonoyl-CoA + H2O (R03026, EC 4.2.1.17). Catalysed by 3-hydroxyacyl-CoA dehydrogenase / enoyl-CoA hydratase / 3-hydroxybutyryl-CoA epimerase: A176_001538, A176_007568.
  (S)-3-Hydroxybutanoyl-CoA => Acetoacetyl-CoA. (S)-3-Hydroxybutanoyl-CoA + NAD+ <=> Acetoacetyl-CoA + NADH + H+ (R01975, EC 1.1.1.35). Catalysed by 3-hydroxyacyl-CoA dehydrogenase / enoyl-CoA hydratase / 3-hydroxybutyryl-CoA epimerase: A176_001538, A176_007568.
  Acetoacetyl-CoA => Acetyl-CoA. 2 Acetyl-CoA <=> CoA + Acetoacetyl-CoA (R00238, EC 2.3.1.9). Catalysed by acetyl-CoA C-acetyltransferase: A176_003138, A176_007567.
  2-Aminomuconate => gamma-Oxalocrotonate. 2-Aminomuconate + H2O <=> gamma-Oxalocrotonate + Ammonia (R03887, EC 3.5.99.5). Catalysed by 2-aminomuconate deaminase: A176_006059.
  5-Hydroxykynurenamine => 4,6-Dihydroxyquinoline. 5-Hydroxykynurenamine + H2O + Oxygen <=> 4,6-Dihydroxyquinoline + Ammonia + Hydrogen peroxide + H2O (R04908, EC 1.4.3.4). Catalysed by monoamine oxidase: A176_001960.
  Serotonin => 5-Hydroxyindoleacetaldehyde. Serotonin + H2O + Oxygen <=> 5-Hydroxyindoleacetaldehyde + Ammonia + Hydrogen peroxide (R02908, EC 1.4.3.4). Catalysed by monoamine oxidase: A176_001960.
  5-Hydroxyindoleacetaldehyde => 5-Hydroxyindoleacetate. 5-Hydroxyindoleacetaldehyde + NAD+ + H2O <=> 5-Hydroxyindoleacetate + H+ + NADH (R04903, EC 1.2.1.3). Catalysed by aldehyde dehydrogenase (NAD+): A176_006381, A176_006382.
  Tryptamine => Indole-3-acetaldehyde. Tryptamine + H2O + Oxygen <=> Indole-3-acetaldehyde + Ammonia + Hydrogen peroxide (R02173, EC 1.4.3.4). Catalysed by monoamine oxidase: A176_001960.
